Organism: Raphanus raphanistrum
Source: PlantRegMap (part 1 of 4)
Method: promoter scan with the factor's binding motif, no further support

Genes with the motif in their promoter (10045):
RrC80_p7, RrC5540_p1, RrC10342_p1, RrC2137_p1, RrC4786_p2, RrC713_p1, RrC9212_p1, RrC3477_p3, RrC160_p7, RrC2285_p1, RrC1606_p3, RrC3042_p1, RrC10610_p1, RrC4146_p1, RrC17618_p1, RrC2727_p2, RrC2183_p1, RrC14437_p2, RrC1084_p6, RrC22941_p1, RrC9847_p2, RrC121_p12, RrC991_p3, RrC2494_p4, RrC2067_p2,
RrC1871_p2, RrC2308_p2, RrC4766_p3, RrC7779_p1, RrC4707_p2, RrC597_p3, RrC1491_p4, RrC5250_p2, RrC5321_p1, RrC33973_p1, RrC910_p2, RrC11336_p1, RrC856_p5, RrC29_p11, RrC11833_p1, RrC8517_p1, RrC14592_p1, RrC10943_p1, RrC807_p9, RrC999_p4, RrC11846_p1, RrC5770_p2, RrC3559_p3, RrC6625_p2, RrC8988_p1,
RrC157_p5, RrC5172_p1, RrC42246_p1, RrC1472_p4, RrC154_p6, RrC4312_p3, RrC9805_p1, RrC724_p8, RrC4233_p4, RrC4733_p3, RrC134_p6, RrC8734_p2, RrC3919_p3, RrC3165_p1, RrC2047_p4, RrC1334_p1, RrC133_p6, RrC5498_p2, RrC6213_p1, RrC682_p5, RrC2364_p1, RrC606_p8, RrC953_p2, RrC2518_p1, RrC843_p1,
RrC325_p3, RrC638_p1, RrC4720_p1, RrC51_p10, RrC9060_p2, RrC811_p6, RrC1286_p3, RrC2841_p2, RrC844_p7, RrC2495_p2, RrC21472_p1, RrC1585_p2, RrC18531_p1, RrC1031_p3, RrC619_p1, RrC3424_p1, RrC511_p3, RrC2984_p1, RrC19662_p2, RrC19737_p2, RrC613_p4, RrC36_p5, RrC2080_p2, RrC6301_p2, RrC17600_p1,
RrC3108_p2, RrC5298_p1, RrC4320_p3, RrC2080_p4, RrC26761_p1, RrC4195_p4, RrC9813_p1, RrC295_p8, RrC14656_p1, RrC14953_p2, RrC10059_p2, RrC23642_p1, RrC12114_p1, RrC16512_p1, RrC3094_p1, RrC99_p2, RrC106_p2, RrC25350_p1, RrC10164_p3, RrC43086_p1, RrC1939_p2, RrC9060_p1, RrC4478_p2, RrC4862_p2, RrC5657_p4,
RrC33983_p1, RrC5133_p2, RrC9302_p1, RrC2978_p5, RrC3116_p4, RrC4246_p2, RrC8649_p1, RrC13617_p1, RrC33622_p1, RrC916_p1, RrC16269_p3, RrC976_p4, RrC3226_p3, RrC7710_p1, RrC13539_p1, RrC6916_p1, RrC169_p4, RrC6290_p2, RrC13635_p1, RrC20459_p2, RrC1688_p6, RrC168_p8, RrC14541_p1, RrC17165_p1, RrC125_p2,
RrC9622_p1, RrC1182_p1, RrC9470_p1, RrC983_p2, RrC155_p5, RrC9113_p1, RrC6174_p1, RrC781_p5, RrC1387_p1, RrC497_p4, RrC839_p2, RrC2567_p3, RrC1798_p1, RrC11732_p1, RrC8329_p2, RrC3595_p1, RrC15693_p1, RrC9955_p1, RrC617_p2, RrC6589_p2, RrC1406_p5, RrC9433_p2, RrC532_p1, RrC3121_p2, RrC13144_p1,
RrC4058_p1, RrC5546_p1, RrC2608_p2, RrC6399_p1, RrC646_p3, RrC4933_p1, RrC4678_p3, RrC2712_p5, RrC10341_p1, RrC1123_p4, RrC4022_p4, RrC3703_p1, RrC20553_p1, RrC3933_p2, RrC6492_p1, RrC1539_p4, RrC961_p1, RrC417_p1, RrC3813_p1, RrC7568_p4, RrC1566_p2, RrC41_p7, RrC6863_p4, RrC41_p12, RrC630_p7,
RrC4910_p3, RrC20059_p2, RrC17757_p1, RrC1815_p3, RrC578_p5, RrC7049_p1, RrC9935_p1, RrC2446_p1, RrC22305_p1, RrC7564_p1, RrC25204_p1, RrC16034_p1, RrC13222_p1, RrC753_p3, RrC380_p3, RrC978_p1, RrC515_p6, RrC539_p5, RrC685_p1, RrC23518_p1, RrC2544_p4, RrC8706_p2, RrC359_p8, RrC16946_p1, RrC10394_p1,
RrC1075_p3, RrC1691_p4, RrC10575_p1, RrC14822_p1, RrC15062_p1, RrC8397_p2, RrC26446_p1, RrC18897_p2, RrC4582_p2, RrC3231_p1, RrC407_p10, RrC6922_p1, RrC97_p3, RrC2580_p5, RrC12042_p1, RrC143_p3, RrC2906_p4, RrC6026_p1, RrC3991_p4, RrC536_p3, RrC15346_p2, RrC61553_p1, RrC727_p4, RrC5703_p2, RrC12542_p1,
RrC75_p5, RrC14060_p1, RrC2624_p3, RrC4503_p3, RrC12988_p1, RrC35278_p1, RrC4898_p3, RrC4661_p1, RrC23_p9, RrC4047_p1, RrC3195_p2, RrC3783_p3, RrC9552_p1, RrC685_p4, RrC883_p1, RrC2254_p6, RrC14799_p1, RrC11525_p2, RrC2216_p1, RrC6518_p1, RrC4828_p4, RrC41836_p1, RrC475_p2, RrC2421_p3, RrC3134_p4,
RrC3475_p1, RrC23673_p1, RrC2818_p3, RrC46_p11, RrC5123_p1, RrC15065_p1, RrC1536_p1, RrC2332_p2, RrC316_p4, RrC18015_p1, RrC3933_p3, RrC11460_p1, RrC13508_p1, RrC1698_p4, RrC17051_p2, RrC6721_p2, RrC4375_p3, RrC23234_p1, RrC1212_p1, RrC8383_p1, RrC9803_p2, RrC965_p1, RrC8030_p2, RrC11427_p1, RrC9164_p3,
RrC7122_p3, RrC3479_p1, RrC895_p1, RrC6606_p1, RrC12036_p1, RrC3213_p5, RrC10405_p1, RrC387_p4, RrC28907_p1, RrC5401_p1, RrC139_p7, RrC1767_p5, RrC700_p3, RrC24145_p1, RrC6237_p1, RrC6745_p2, RrC33915_p1, RrC604_p6, RrC315_p7, RrC2645_p1, RrC54578_p1, RrC3066_p1, RrC32977_p1, RrC33167_p1, RrC1816_p1,
RrC677_p4, RrC2047_p2, RrC914_p6, RrC18817_p1, RrC33718_p1, RrC862_p7, RrC4439_p2, RrC1919_p4, RrC368_p6, RrC22257_p1, RrC3514_p1, RrC2551_p3, RrC3662_p3, RrC6984_p1, RrC392_p4, RrC434_p6, RrC2537_p4, RrC5873_p1, RrC690_p3, RrC8737_p1, RrC6321_p2, RrC10750_p1, RrC2280_p1, RrC9374_p1, RrC3633_p2,
RrC13338_p2, RrC7301_p2, RrC679_p1, RrC3586_p5, RrC46_p7, RrC18209_p1, RrC6169_p2, RrC8158_p2, RrC2109_p1, RrC6682_p2, RrC26182_p1, RrC4367_p2, RrC4505_p2, RrC12039_p1, RrC1787_p3, RrC6413_p2, RrC94_p6, RrC21548_p1, RrC5721_p1, RrC5623_p3, RrC2100_p1, RrC9418_p1, RrC9328_p2, RrC172_p10, RrC1209_p1,
RrC4992_p2, RrC12217_p1, RrC354_p7, RrC1251_p2, RrC15416_p1, RrC38184_p1, RrC35023_p1, RrC123_p5, RrC189_p1, RrC1841_p2, RrC9908_p2, RrC14072_p1, RrC78_p8, RrC84_p11, RrC577_p3, RrC5859_p1, RrC224_p5, RrC1950_p2, RrC16108_p1, RrC570_p6, RrC5464_p1, RrC596_p5, RrC4205_p1, RrC762_p1, RrC2703_p1,
RrC1631_p1, RrC13545_p1, RrC10834_p1, RrC21561_p2, RrC17465_p1, RrC2419_p2, RrC2761_p1, RrC6543_p1, RrC1795_p1, RrC509_p3, RrC27441_p1, RrC513_p6, RrC9656_p3, RrC2708_p1, RrC391_p4, RrC4199_p2, RrC15824_p1, RrC4548_p1, RrC15976_p1, RrC1612_p1, RrC7465_p1, RrC842_p4, RrC21956_p1, RrC4447_p5, RrC2587_p2,
RrC92_p1, RrC9206_p1, RrC12510_p3, RrC19567_p1, RrC3171_p4, RrC9594_p1, RrC2763_p2, RrC19028_p1, RrC724_p5, RrC9050_p2, RrC3656_p1, RrC35638_p1, RrC1118_p3, RrC169_p3, RrC1136_p4, RrC4301_p3, RrC8796_p1, RrC1097_p3, RrC538_p5, RrC20897_p1, RrC9332_p1, RrC5401_p3, RrC20139_p1, RrC9929_p1, RrC21727_p1,
RrC6154_p1, RrC27987_p1, RrC3752_p3, RrC19246_p1, RrC8545_p1, RrC2373_p3, RrC444_p4, RrC10054_p1, RrC17810_p1, RrC14742_p1, RrC4678_p2, RrC6166_p1, RrC5355_p1, RrC23_p10, RrC4988_p1, RrC6220_p2, RrC4737_p3, RrC1492_p2, RrC2104_p4, RrC4291_p1, RrC362_p1, RrC10716_p1, RrC17678_p1, RrC2155_p1, RrC80_p14,
RrC1177_p1, RrC1772_p4, RrC9026_p2, RrC2348_p2, RrC565_p1, RrC149_p10, RrC9864_p2, RrC21982_p1, RrC2292_p5, RrC11470_p1, RrC1880_p3, RrC13761_p1, RrC458_p1, RrC1023_p3, RrC19811_p2, RrC10343_p1, RrC9499_p2, RrC30_p14, RrC1197_p5, RrC629_p1, RrC2012_p1, RrC1633_p3, RrC9562_p1, RrC2091_p2, RrC522_p5,
RrC4250_p1, RrC6107_p2, RrC25103_p1, RrC1182_p2, RrC6074_p1, RrC14080_p2, RrC5377_p1, RrC4484_p1, RrC2658_p2, RrC13522_p1, RrC2966_p1, RrC5822_p1, RrC2791_p4, RrC10139_p1, RrC1762_p3, RrC4088_p3, RrC9316_p2, RrC3796_p1, RrC31936_p1, RrC5618_p2, RrC28968_p1, RrC7267_p1, RrC13839_p2, RrC20059_p1, RrC24893_p1,
RrC325_p10, RrC3703_p2, RrC8150_p2, RrC14391_p1, RrC9169_p1, RrC1778_p3, RrC145_p8, RrC9516_p1, RrC1661_p2, RrC283_p8, RrC245_p2, RrC6277_p2, RrC2041_p7, RrC1_p21, RrC14395_p1, RrC3669_p1, RrC344_p5, RrC1134_p1, RrC26747_p1, RrC1109_p2, RrC1998_p4, RrC635_p3, RrC3263_p1, RrC3617_p2, RrC2908_p3,
RrC5309_p1, RrC5567_p2, RrC3474_p3, RrC745_p7, RrC917_p6, RrC20891_p1, RrC2859_p5, RrC1111_p7, RrC6344_p3, RrC552_p5, RrC760_p4, RrC563_p7, RrC13220_p2, RrC682_p4, RrC28714_p1, RrC1297_p2, RrC4324_p1, RrC512_p4, RrC3335_p2, RrC3607_p1, RrC111_p9, RrC7929_p1, RrC3108_p1, RrC20871_p1, RrC190_p2,
RrC8608_p1, RrC12321_p1, RrC7886_p2, RrC1575_p6, RrC23437_p1, RrC7236_p2, RrC8734_p1, RrC302_p3, RrC12168_p2, RrC5638_p1, RrC8996_p1, RrC4729_p1, RrC1243_p3, RrC1128_p2, RrC3783_p2, RrC6714_p2, RrC4077_p2, RrC15064_p1, RrC21502_p1, RrC3953_p5, RrC13578_p1, RrC7716_p4, RrC14767_p1, RrC1787_p2, RrC538_p2,
RrC10578_p1, RrC5174_p2, RrC1523_p2, RrC14104_p2, RrC21817_p1, RrC9759_p2, RrC4601_p1, RrC3448_p2, RrC19001_p1, RrC6769_p1, RrC14520_p2, RrC2447_p3, RrC233_p7, RrC2308_p1, RrC3217_p1, RrC3509_p1, RrC43718_p1, RrC9556_p1, RrC26857_p1, RrC5465_p1, RrC30347_p1, RrC537_p1, RrC19395_p2, RrC18884_p1, RrC6265_p1,
RrC21574_p1, RrC7113_p3, RrC7628_p1, RrC1494_p5, RrC4402_p1, RrC23553_p1, RrC688_p4, RrC1888_p3, RrC2131_p2, RrC23764_p1, RrC9294_p1, RrC808_p1, RrC6022_p2, RrC16500_p1, RrC8042_p2, RrC2966_p2, RrC614_p9, RrC144_p12, RrC5600_p1, RrC3748_p2, RrC2061_p2, RrC3822_p3, RrC26904_p1, RrC2734_p3, RrC5927_p3,
RrC4893_p1, RrC650_p3, RrC26516_p1, RrC130_p4, RrC1077_p4, RrC165_p4, RrC3218_p1, RrC262_p5, RrC1408_p1, RrC8186_p4, RrC2922_p1, RrC29448_p1, RrC13258_p1, RrC1366_p4, RrC13490_p1, RrC243_p5, RrC2491_p2, RrC11658_p1, RrC12868_p1, RrC13721_p1, RrC3652_p1, RrC4372_p3, RrC1334_p7, RrC2797_p5, RrC469_p2,
RrC3715_p5, RrC1796_p5, RrC18539_p1, RrC72_p15, RrC2680_p2, RrC3008_p2, RrC1663_p3, RrC8905_p3, RrC688_p7, RrC5140_p2, RrC2991_p2, RrC2649_p2, RrC4882_p1, RrC5117_p1, RrC14481_p1, RrC2080_p3, RrC7079_p2, RrC8137_p1, RrC3695_p3, RrC2010_p2, RrC6737_p2, RrC1161_p5, RrC569_p3, RrC13433_p1, RrC1827_p4,
RrC2303_p2, RrC1250_p1, RrC68_p9, RrC4510_p1, RrC1841_p4, RrC8171_p1, RrC29_p12, RrC9915_p1, RrC1129_p2, RrC6138_p1, RrC31026_p1, RrC2223_p3, RrC1457_p3, RrC70_p11, RrC23066_p1, RrC14889_p1, RrC37125_p1, RrC871_p1, RrC1571_p2, RrC559_p10, RrC18582_p1, RrC6190_p1, RrC1589_p5, RrC5127_p3, RrC8244_p1,
RrC774_p2, RrC4741_p1, RrC618_p3, RrC12474_p1, RrC7829_p1, RrC2315_p2, RrC1290_p4, RrC5945_p2, RrC326_p3, RrC5880_p3, RrC1439_p2, RrC1817_p2, RrC845_p4, RrC7983_p2, RrC7105_p2, RrC8286_p2, RrC6379_p2, RrC10490_p2, RrC3742_p3, RrC7732_p1, RrC8380_p1, RrC515_p3, RrC381_p3, RrC50978_p1, RrC584_p11,
RrC4523_p1, RrC820_p1, RrC16755_p1, RrC115_p6, RrC591_p6, RrC19299_p2, RrC4594_p2, RrC1190_p1, RrC1004_p2, RrC16393_p1, RrC1859_p2, RrC3013_p4, RrC4574_p3, RrC431_p5, RrC779_p6, RrC2829_p1, RrC10087_p1, RrC45385_p1, RrC4340_p3, RrC3395_p5, RrC3049_p1, RrC736_p9, RrC2691_p1, RrC16418_p1, RrC5391_p1,
RrC647_p3, RrC3316_p3, RrC1008_p1, RrC4524_p2, RrC11259_p2, RrC4730_p1, RrC2261_p2, RrC1742_p7, RrC21561_p1, RrC10951_p1, RrC25_p5, RrC1611_p3, RrC648_p2, RrC12201_p1, RrC6122_p3, RrC528_p6, RrC16563_p1, RrC594_p1, RrC1821_p4, RrC4628_p3, RrC9711_p2, RrC6303_p1, RrC11529_p1, RrC2348_p3, RrC2445_p6,
RrC484_p3, RrC11854_p1, RrC566_p6, RrC27027_p1, RrC5098_p3, RrC29817_p1, RrC4321_p2, RrC141_p8, RrC148_p3, RrC3619_p2, RrC4974_p1, RrC565_p6, RrC6123_p1, RrC17549_p1, RrC119_p3, RrC9957_p2, RrC11796_p1, RrC883_p3, RrC5751_p1, RrC3773_p4, RrC8758_p1, RrC7234_p1, RrC414_p3, RrC133_p7, RrC11330_p3,
RrC4732_p1, RrC266_p2, RrC2653_p1, RrC6626_p1, RrC4539_p3, RrC11030_p3, RrC4961_p2, RrC272_p4, RrC9802_p2, RrC11303_p1, RrC11193_p1, RrC33500_p1, RrC257_p10, RrC391_p5, RrC603_p3, RrC450_p2, RrC7904_p1, RrC2365_p3, RrC1433_p2, RrC11311_p2, RrC1344_p5, RrC4998_p1, RrC11118_p1, RrC9037_p2, RrC1902_p1,
RrC5_p7, RrC574_p4, RrC360_p6, RrC10606_p1, RrC7510_p2, RrC3799_p2, RrC5087_p1, RrC1814_p3, RrC102_p9, RrC4025_p2, RrC2864_p2, RrC59579_p1, RrC10729_p3, RrC168_p9, RrC2244_p1, RrC1586_p1, RrC5095_p3, RrC3876_p2, RrC1303_p1, RrC2140_p1, RrC27479_p1, RrC2668_p3, RrC4433_p3, RrC7183_p3, RrC82_p5,
RrC1283_p5, RrC23357_p1, RrC119_p4, RrC26209_p1, RrC74_p1, RrC10414_p1, RrC826_p5, RrC14436_p1, RrC4108_p1, RrC18838_p1, RrC97_p11, RrC2742_p3, RrC1980_p4, RrC8209_p2, RrC2114_p5, RrC20718_p2, RrC4195_p5, RrC40946_p1, RrC3897_p3, RrC36217_p1, RrC4716_p3, RrC5817_p2, RrC4742_p4, RrC354_p2, RrC1703_p2,
RrC36896_p1, RrC16181_p1, RrC11997_p1, RrC213_p3, RrC5592_p2, RrC7595_p3, RrC891_p3, RrC1893_p1, RrC8975_p2, RrC22370_p1, RrC6345_p2, RrC332_p1, RrC1867_p1, RrC1401_p1, RrC1281_p1, RrC345_p7, RrC4298_p2, RrC7317_p1, RrC1835_p1, RrC534_p4, RrC4027_p5, RrC23132_p1, RrC197_p3, RrC18860_p2, RrC5751_p2,
RrC1525_p3, RrC7482_p1, RrC1103_p2, RrC2507_p1, RrC4140_p4, RrC4409_p2, RrC560_p1, RrC15620_p1, RrC5416_p4, RrC7855_p1, RrC3309_p2, RrC8281_p1, RrC169_p10, RrC1989_p1, RrC554_p7, RrC9816_p1, RrC448_p7, RrC7097_p1, RrC1686_p3, RrC4382_p2, RrC6217_p1, RrC13613_p1, RrC14046_p1, RrC11043_p1, RrC3756_p2,
RrC3881_p1, RrC1045_p3, RrC2452_p1, RrC23623_p1, RrC8785_p2, RrC1657_p4, RrC8527_p1, RrC12348_p1, RrC3645_p2, RrC1945_p1, RrC2425_p2, RrC6337_p1, RrC22_p10, RrC1762_p4, RrC336_p1, RrC1326_p1, RrC12804_p1, RrC2158_p1, RrC3898_p2, RrC1152_p5, RrC12807_p1, RrC7231_p2, RrC717_p2, RrC8712_p1, RrC3873_p2,
RrC3180_p1, RrC3145_p3, RrC1400_p1, RrC781_p2, RrC7921_p6, RrC11935_p2, RrC20686_p1, RrC18757_p1, RrC269_p10, RrC162_p4, RrC1399_p1, RrC1319_p1, RrC11179_p1, RrC8498_p2, RrC8100_p1, RrC16121_p1, RrC23374_p1, RrC11574_p2, RrC9791_p2, RrC6073_p2, RrC3417_p1, RrC10654_p3, RrC85_p1, RrC558_p3, RrC40097_p1,
RrC421_p9, RrC313_p12, RrC452_p2, RrC3195_p1, RrC37_p11, RrC1212_p3, RrC8561_p2, RrC7466_p2, RrC24465_p1, RrC12169_p1, RrC6829_p1, RrC1447_p2, RrC6796_p1, RrC1631_p2, RrC2525_p3, RrC7463_p1, RrC732_p6, RrC3886_p3, RrC13892_p2, RrC6012_p1, RrC12506_p2, RrC1413_p4, RrC1284_p5, RrC5350_p1, RrC14698_p1,
RrC2879_p4, RrC5585_p3, RrC17116_p2, RrC5735_p2, RrC3482_p1, RrC4474_p3, RrC26662_p1, RrC1362_p4, RrC11223_p1, RrC24680_p1, RrC2126_p6, RrC3758_p1, RrC5251_p1, RrC701_p3, RrC9926_p1, RrC18596_p1, RrC139_p4, RrC29582_p1, RrC589_p6, RrC4059_p3, RrC1099_p5, RrC826_p4, RrC8755_p1, RrC2262_p2, RrC8009_p2,
RrC2146_p5, RrC19687_p1, RrC7857_p1, RrC159_p3, RrC518_p5, RrC27443_p1, RrC708_p1, RrC17749_p2, RrC182_p2, RrC644_p8, RrC5159_p2, RrC16090_p1, RrC1462_p5, RrC10507_p2, RrC72_p12, RrC18_p1, RrC4700_p1, RrC2947_p2, RrC1433_p1, RrC21700_p1, RrC9665_p2, RrC2074_p1, RrC18713_p1, RrC8914_p2, RrC8348_p1,
RrC69_p2, RrC234_p8, RrC9462_p2, RrC12838_p1, RrC6356_p1, RrC726_p5, RrC10371_p2, RrC5253_p2, RrC19238_p1, RrC1364_p5, RrC9477_p3, RrC10123_p1, RrC578_p3, RrC272_p9, RrC4790_p4, RrC85_p10, RrC823_p4, RrC14510_p1, RrC10135_p1, RrC637_p5, RrC17935_p2, RrC12897_p1, RrC29018_p1, RrC984_p2, RrC448_p6,
RrC959_p4, RrC9640_p1, RrC12151_p1, RrC4543_p1, RrC3035_p1, RrC936_p6, RrC43_p9, RrC3057_p2, RrC4088_p1, RrC1839_p2, RrC10112_p1, RrC2760_p2, RrC138_p11, RrC3936_p4, RrC6097_p2, RrC11345_p1, RrC3071_p4, RrC10564_p1, RrC62050_p1, RrC4025_p1, RrC4135_p2, RrC21588_p1, RrC13112_p2, RrC5634_p2, RrC347_p3,
RrC7916_p1, RrC257_p1, RrC124_p8, RrC1074_p2, RrC3973_p1, RrC5826_p3, RrC3034_p2, RrC2878_p2, RrC995_p6, RrC2669_p3, RrC15329_p1, RrC1271_p2, RrC187_p8, RrC2521_p1, RrC2591_p1, RrC128_p2, RrC16114_p1, RrC4688_p2, RrC10046_p1, RrC9524_p1, RrC832_p6, RrC1503_p4, RrC221_p3, RrC19846_p1, RrC1998_p1,
RrC602_p1, RrC2189_p4, RrC2899_p3, RrC10158_p1, RrC3062_p4, RrC17475_p1, RrC1303_p6, RrC1054_p3, RrC2193_p2, RrC3695_p1, RrC267_p6, RrC33285_p1, RrC33954_p1, RrC421_p11, RrC1523_p4, RrC1897_p2, RrC5347_p2, RrC3551_p1, RrC509_p4, RrC23904_p1, RrC405_p4, RrC22885_p1, RrC10548_p1, RrC793_p4, RrC1635_p3,
RrC14023_p1, RrC654_p7, RrC22229_p1, RrC21645_p1, RrC1903_p3, RrC8648_p1, RrC8185_p2, RrC13766_p2, RrC220_p7, RrC2511_p2, RrC630_p2, RrC9389_p1, RrC6741_p1, RrC445_p1, RrC2458_p2, RrC12925_p1, RrC7531_p3, RrC5400_p3, RrC277_p9, RrC25508_p1, RrC1468_p5, RrC7207_p2, RrC3581_p1, RrC6355_p1, RrC33254_p1,
RrC3154_p2, RrC5633_p2, RrC20791_p1, RrC904_p5, RrC3376_p3, RrC20515_p1, RrC140_p5, RrC12401_p1, RrC7856_p1, RrC6612_p5, RrC6136_p1, RrC2644_p4, RrC12071_p1, RrC26357_p1, RrC10364_p1, RrC2577_p2, RrC4840_p1, RrC14749_p1, RrC13385_p1, RrC511_p5, RrC12550_p2, RrC14_p1, RrC2573_p2, RrC5173_p1, RrC13651_p2,
RrC6389_p1, RrC1291_p4, RrC2556_p1, RrC17874_p1, RrC4586_p2, RrC46_p13, RrC13074_p1, RrC535_p5, RrC22386_p1, RrC6606_p3, RrC12338_p1, RrC1220_p2, RrC17067_p2, RrC135_p3, RrC8431_p1, RrC13585_p1, RrC430_p4, RrC7687_p4, RrC3775_p2, RrC5370_p2, RrC10410_p2, RrC3936_p6, RrC9546_p1, RrC1535_p2, RrC5859_p3,
RrC7611_p2, RrC584_p4, RrC13465_p1, RrC5032_p2, RrC13806_p1, RrC1320_p2, RrC1641_p4, RrC17695_p1, RrC14226_p2, RrC3103_p4, RrC7_p11, RrC4002_p1, RrC563_p1, RrC12893_p1, RrC4371_p1, RrC4726_p2, RrC2479_p2, RrC5326_p1, RrC3770_p4, RrC1482_p3, RrC13812_p1, RrC7049_p2, RrC4706_p3, RrC10277_p1, RrC2539_p1,
RrC1394_p1, RrC2440_p4, RrC5291_p1, RrC30549_p1, RrC15182_p1, RrC7478_p2, RrC157_p8, RrC1270_p4, RrC4885_p3, RrC2691_p3, RrC10309_p1, RrC3296_p2, RrC7132_p2, RrC7568_p2, RrC6820_p3, RrC259_p1, RrC2261_p1, RrC17640_p1, RrC2650_p5, RrC307_p1, RrC7357_p1, RrC10618_p1, RrC491_p2, RrC3054_p1, RrC18312_p1,
RrC1513_p4, RrC374_p4, RrC8128_p2, RrC9136_p2, RrC13660_p1, RrC10654_p2, RrC5808_p3, RrC8697_p1, RrC39330_p1, RrC14317_p1, RrC3918_p1, RrC3385_p2, RrC3083_p1, RrC1152_p4, RrC8723_p2, RrC682_p2, RrC19535_p1, RrC10864_p1, RrC13538_p2, RrC1237_p1, RrC2081_p2, RrC773_p4, RrC33823_p1, RrC3427_p1, RrC1971_p2,
RrC30277_p1, RrC10264_p2, RrC18791_p1, RrC2630_p2, RrC5320_p1, RrC9706_p1, RrC9522_p2, RrC4380_p1, RrC17950_p1, RrC21_p7, RrC1654_p4, RrC2514_p2, RrC130_p2, RrC3058_p6, RrC5913_p1, RrC14748_p1, RrC3284_p5, RrC23595_p1, RrC19342_p1, RrC328_p6, RrC7678_p1, RrC4083_p3, RrC9048_p2, RrC2276_p3, RrC7066_p1,
RrC4729_p3, RrC7_p10, RrC3997_p3, RrC53525_p1, RrC12214_p1, RrC8373_p1, RrC132_p2, RrC1324_p4, RrC639_p3, RrC2010_p3, RrC2945_p2, RrC9610_p1, RrC38182_p1, RrC144_p9, RrC2037_p4, RrC893_p5, RrC121_p1, RrC382_p4, RrC10678_p1, RrC877_p6, RrC119_p6, RrC6346_p1, RrC3117_p1, RrC5992_p1, RrC22908_p1,
RrC6826_p1, RrC3450_p1, RrC87_p15, RrC14982_p1, RrC2175_p2, RrC44607_p1, RrC447_p2, RrC10280_p1, RrC2160_p2, RrC6227_p2, RrC7424_p1, RrC8206_p1, RrC6916_p2, RrC35608_p1, RrC2184_p1, RrC3110_p1, RrC2385_p1, RrC3901_p3, RrC814_p7, RrC163_p7, RrC1114_p2, RrC6407_p1, RrC9486_p2, RrC4614_p1, RrC7437_p1,
RrC2526_p4, RrC10661_p2, RrC842_p5, RrC3907_p2, RrC4269_p2, RrC26904_p2, RrC63320_p1, RrC5499_p2, RrC1772_p5, RrC602_p2, RrC6_p7, RrC9036_p2, RrC26487_p1, RrC908_p1, RrC22923_p1, RrC6267_p2, RrC8080_p1, RrC4001_p4, RrC360_p1, RrC35913_p1, RrC5317_p1, RrC20536_p2, RrC1317_p2, RrC18315_p1, RrC322_p5,
RrC309_p7, RrC4328_p1, RrC26897_p1, RrC15_p15, RrC6105_p1, RrC451_p4, RrC8277_p1, RrC6359_p1, RrC5839_p1, RrC330_p2, RrC9850_p1, RrC9856_p2, RrC1789_p4, RrC5820_p3, RrC33172_p1, RrC21064_p1, RrC4135_p1, RrC8498_p1, RrC10210_p1, RrC24_p5, RrC7143_p1, RrC31866_p1, RrC858_p1, RrC6739_p1, RrC97_p5,
RrC15317_p1, RrC11117_p1, RrC724_p1, RrC8642_p1, RrC1649_p4, RrC2002_p3, RrC2546_p3, RrC2710_p2, RrC603_p6, RrC2887_p2, RrC1110_p5, RrC8287_p1, RrC6246_p3, RrC15342_p1, RrC17055_p1, RrC4416_p4, RrC778_p2, RrC1460_p1, RrC23313_p1, RrC2824_p2, RrC33619_p1, RrC257_p6, RrC17_p12, RrC9125_p2, RrC5588_p2,
RrC2579_p5, RrC785_p3, RrC6770_p1, RrC1654_p3, RrC51055_p1, RrC2815_p2, RrC7906_p1, RrC577_p6, RrC796_p2, RrC4749_p1, RrC5067_p2, RrC357_p6, RrC7326_p2, RrC356_p2, RrC2031_p6, RrC14553_p1, RrC7805_p1, RrC1641_p2, RrC1832_p6, RrC6217_p2, RrC418_p6, RrC4457_p5, RrC45_p1, RrC22883_p1, RrC17216_p2,
RrC3119_p3, RrC10299_p1, RrC75_p4, RrC6571_p1, RrC1634_p5, RrC10747_p2, RrC693_p6, RrC3686_p1, RrC260_p2, RrC2750_p1, RrC19059_p1, RrC7144_p1, RrC14387_p1, RrC4577_p7, RrC11375_p2, RrC561_p4, RrC2198_p1, RrC1415_p5, RrC11958_p2, RrC6487_p1, RrC211_p7, RrC20677_p1, RrC2368_p5, RrC11_p13, RrC3823_p3,
RrC2085_p2, RrC3821_p1, RrC17649_p2, RrC3629_p3, RrC7083_p1, RrC3211_p3, RrC87_p14, RrC7187_p1, RrC17_p16, RrC881_p1, RrC89_p5, RrC40174_p1, RrC9896_p1, RrC11290_p1, RrC28999_p1, RrC11014_p2, RrC8280_p1, RrC6463_p3, RrC9573_p1, RrC4245_p1, RrC2130_p1, RrC5901_p2, RrC44790_p1, RrC15811_p1, RrC5648_p1,
RrC201_p6, RrC7871_p1, RrC18733_p1, RrC1113_p3, RrC3422_p2, RrC2638_p1, RrC315_p8, RrC1738_p3, RrC3993_p1, RrC2291_p2, RrC11996_p1, RrC2948_p1, RrC1946_p1, RrC5755_p3, RrC3747_p4, RrC812_p1, RrC3235_p4, RrC1968_p3, RrC7299_p1, RrC24831_p1, RrC15782_p1, RrC1804_p3, RrC14292_p3, RrC777_p1, RrC3644_p3,
RrC17290_p1, RrC952_p6, RrC920_p3, RrC147_p10, RrC325_p7, RrC8229_p3, RrC1072_p3, RrC2713_p5, RrC5830_p2, RrC22607_p1, RrC5137_p3, RrC7096_p1, RrC8159_p1, RrC17247_p1, RrC126_p7, RrC1115_p5, RrC4364_p1, RrC12455_p2, RrC994_p4, RrC2423_p2, RrC9881_p1, RrC110_p14, RrC1151_p6, RrC2102_p1, RrC4895_p2,
RrC15452_p2, RrC1061_p4, RrC928_p1, RrC241_p3, RrC13406_p1, RrC2100_p4, RrC3754_p1, RrC1306_p3, RrC1748_p4, RrC233_p4, RrC7366_p1, RrC1560_p3, RrC10852_p2, RrC1163_p3, RrC906_p3, RrC3023_p2, RrC7886_p1, RrC21356_p1, RrC870_p4, RrC367_p8, RrC17949_p1, RrC10402_p1, RrC9615_p1, RrC26286_p1, RrC870_p1,
RrC30375_p1, RrC1246_p4, RrC19891_p1, RrC345_p2, RrC4463_p2, RrC1048_p1, RrC32284_p1, RrC29997_p1, RrC13375_p1, RrC2534_p1, RrC6982_p3, RrC3561_p1, RrC14711_p1, RrC2673_p1, RrC9428_p1, RrC8890_p2, RrC1293_p2, RrC1175_p1, RrC6213_p2, RrC229_p6, RrC26691_p1, RrC10935_p1, RrC4499_p2, RrC2322_p1, RrC615_p1,
RrC2991_p3, RrC4956_p1, RrC52078_p1, RrC3799_p1, RrC5861_p4, RrC3702_p1, RrC15172_p1, RrC2123_p3, RrC538_p7, RrC4483_p3, RrC990_p6, RrC6454_p2, RrC8862_p1, RrC7893_p1, RrC2819_p2, RrC211_p2, RrC8295_p1, RrC4911_p3, RrC8157_p2, RrC120_p2, RrC402_p3, RrC7556_p4, RrC233_p6, RrC1666_p2, RrC668_p1,
RrC4008_p2, RrC2175_p1, RrC13835_p2, RrC322_p12, RrC8801_p2, RrC7633_p1, RrC19955_p1, RrC987_p5, RrC4751_p2, RrC3007_p3, RrC18747_p2, RrC1686_p5, RrC6569_p1, RrC656_p2, RrC530_p5, RrC2555_p2, RrC663_p3, RrC3626_p1, RrC14590_p1, RrC12004_p2, RrC1468_p3, RrC5350_p2, RrC9478_p1, RrC4237_p1, RrC15646_p1,
RrC11711_p1, RrC599_p1, RrC13349_p1, RrC15687_p1, RrC1448_p1, RrC3757_p2, RrC1004_p3, RrC3275_p2, RrC17821_p3, RrC636_p6, RrC626_p1, RrC1511_p1, RrC9136_p1, RrC13654_p1, RrC15676_p1, RrC9544_p1, RrC9516_p2, RrC5825_p1, RrC2891_p2, RrC844_p4, RrC4668_p1, RrC761_p3, RrC3219_p2, RrC9622_p2, RrC310_p3,
RrC13540_p1, RrC6798_p1, RrC6817_p1, RrC1042_p1, RrC873_p7, RrC3567_p4, RrC18955_p1, RrC212_p1, RrC2332_p3, RrC11890_p1, RrC3153_p3, RrC949_p4, RrC15787_p1, RrC3490_p1, RrC1378_p3, RrC27434_p1, RrC4474_p4, RrC3137_p2, RrC941_p2, RrC4061_p3, RrC2570_p1, RrC2942_p3, RrC9135_p2, RrC29140_p1, RrC1272_p2,
RrC3998_p3, RrC2601_p3, RrC2290_p2, RrC904_p1, RrC8552_p1, RrC476_p1, RrC10524_p2, RrC4799_p3, RrC6107_p3, RrC11488_p2, RrC1390_p4, RrC5453_p2, RrC8224_p2, RrC21743_p1, RrC11908_p2, RrC614_p6, RrC1947_p1, RrC305_p5, RrC3031_p3, RrC5506_p1, RrC65_p7, RrC14985_p1, RrC11024_p2, RrC1640_p1, RrC30882_p1,
RrC283_p7, RrC1017_p5, RrC11994_p1, RrC8439_p4, RrC376_p4, RrC29922_p1, RrC3375_p4, RrC3770_p1, RrC1125_p3, RrC16865_p2, RrC11498_p1, RrC768_p2, RrC3984_p1, RrC3634_p2, RrC932_p6, RrC28362_p1, RrC12231_p1, RrC6128_p2, RrC723_p6, RrC2676_p2, RrC2440_p1, RrC100_p3, RrC2130_p3, RrC1981_p5, RrC1950_p3,
RrC27131_p1, RrC16785_p1, RrC9140_p1, RrC7870_p2, RrC10825_p1, RrC559_p11, RrC1286_p2, RrC918_p5, RrC4396_p4, RrC1760_p1, RrC7793_p1, RrC5155_p5, RrC330_p4, RrC11922_p1, RrC13934_p1, RrC6066_p1, RrC14441_p1, RrC2077_p1, RrC314_p2, RrC377_p8, RrC3680_p1, RrC1823_p2, RrC16239_p2, RrC5930_p3, RrC7897_p2,
RrC24675_p1, RrC2500_p3, RrC16_p7, RrC20103_p2, RrC20261_p1, RrC8812_p2, RrC2952_p1, RrC4491_p1, RrC39065_p1, RrC10987_p1, RrC492_p2, RrC508_p3, RrC385_p4, RrC922_p1, RrC2500_p1, RrC524_p2, RrC24124_p1, RrC454_p3, RrC3631_p2, RrC15901_p2, RrC4558_p3, RrC2806_p3, RrC7027_p2, RrC24730_p1, RrC322_p2,
RrC7244_p1, RrC781_p6, RrC12133_p2, RrC17967_p1, RrC2365_p2, RrC14226_p1, RrC6342_p1, RrC900_p1, RrC1764_p1, RrC2210_p2, RrC61_p4, RrC12418_p1, RrC31098_p1, RrC6124_p1, RrC298_p2, RrC1922_p2, RrC2988_p1, RrC30116_p1, RrC15340_p1, RrC12757_p3, RrC2956_p2, RrC2677_p1, RrC46182_p1, RrC8917_p1, RrC9130_p1,
RrC14531_p1, RrC3636_p2, RrC845_p2, RrC3794_p1, RrC9988_p1, RrC8247_p3, RrC4223_p4, RrC2706_p1, RrC1042_p3, RrC15648_p1, RrC14656_p2, RrC6960_p1, RrC21540_p2, RrC4619_p1, RrC669_p8, RrC351_p4, RrC19241_p1, RrC17727_p1, RrC600_p5, RrC1454_p6, RrC16539_p1, RrC310_p2, RrC4789_p1, RrC2749_p2, RrC3933_p5,
RrC2112_p1, RrC12344_p1, RrC7158_p1, RrC10757_p1, RrC1287_p4, RrC269_p5, RrC5864_p2, RrC1255_p1, RrC17132_p1, RrC8545_p2, RrC1945_p4, RrC6175_p1, RrC16640_p1, RrC12888_p2, RrC5535_p1, RrC2433_p5, RrC3870_p2, RrC51619_p1, RrC104_p5, RrC12033_p1, RrC3694_p1, RrC605_p4, RrC11106_p1, RrC6786_p3, RrC4850_p2,
RrC481_p3, RrC12505_p1, RrC71_p10, RrC25931_p1, RrC8661_p1, RrC3479_p3, RrC4436_p1, RrC24466_p1, RrC3034_p3, RrC127_p6, RrC9894_p2, RrC19711_p1, RrC3516_p1, RrC5707_p1, RrC29161_p1, RrC8196_p1, RrC5801_p4, RrC867_p3, RrC1842_p3, RrC60_p11, RrC21836_p1, RrC2801_p1, RrC6597_p1, RrC4934_p2, RrC641_p7,
RrC417_p5, RrC16926_p1, RrC1426_p5, RrC1622_p1, RrC296_p8, RrC2668_p4, RrC4858_p1, RrC14937_p1, RrC8907_p2, RrC4408_p1, RrC4186_p2, RrC2117_p6, RrC3739_p3, RrC3051_p1, RrC5324_p2, RrC15328_p2, RrC3680_p2, RrC2564_p3, RrC1836_p3, RrC4441_p3, RrC2108_p5, RrC4685_p3, RrC8888_p4, RrC225_p1, RrC736_p5,
RrC10363_p1, RrC26495_p1, RrC1309_p2, RrC1427_p3, RrC2166_p2, RrC30030_p1, RrC21742_p1, RrC769_p3, RrC300_p4, RrC5673_p1, RrC29163_p1, RrC5195_p2, RrC621_p3, RrC5980_p2, RrC60_p1, RrC847_p4, RrC1476_p6, RrC1951_p3, RrC1023_p5, RrC1132_p2, RrC3467_p1, RrC19905_p1, RrC6564_p1, RrC17638_p1, RrC2891_p3,
RrC5777_p3, RrC3917_p3, RrC28748_p1, RrC3806_p1, RrC21126_p1, RrC301_p4, RrC6798_p4, RrC693_p2, RrC2903_p1, RrC35513_p1, RrC23994_p1, RrC157_p11, RrC3197_p1, RrC15712_p1, RrC1404_p2, RrC1440_p1, RrC1245_p2, RrC7335_p2, RrC5958_p1, RrC102_p10, RrC22610_p1, RrC18414_p1, RrC9188_p1, RrC1710_p4, RrC4471_p3,
RrC80_p1, RrC12462_p1, RrC2609_p2, RrC2379_p1, RrC2463_p6, RrC1754_p3, RrC6048_p2, RrC8077_p2, RrC3244_p2, RrC20627_p1, RrC256_p7, RrC9462_p1, RrC4018_p2, RrC14962_p1, RrC404_p1, RrC3654_p2, RrC11480_p1, RrC54_p5, RrC13114_p1, RrC6315_p1, RrC1609_p2, RrC33_p14, RrC1970_p3, RrC8630_p2, RrC2305_p1,
RrC3753_p2, RrC205_p6, RrC6564_p2, RrC5639_p3, RrC1196_p2, RrC357_p9, RrC451_p6, RrC11311_p1, RrC2808_p3, RrC23063_p1, RrC7274_p1, RrC3077_p3, RrC7044_p1, RrC1990_p1, RrC4836_p1, RrC36998_p1, RrC5936_p2, RrC2570_p3, RrC2406_p2, RrC13314_p1, RrC8547_p4, RrC240_p9, RrC14740_p1, RrC876_p4, RrC8867_p2,
RrC1868_p3, RrC4894_p3, RrC5923_p4, RrC3075_p1, RrC5680_p1, RrC4397_p1, RrC1791_p4, RrC8247_p2, RrC2797_p3, RrC19037_p1, RrC13010_p1, RrC994_p5, RrC575_p6, RrC21450_p1, RrC8814_p1, RrC874_p2, RrC635_p8, RrC15515_p1, RrC7799_p1, RrC5511_p1, RrC3342_p2, RrC1840_p5, RrC5367_p3, RrC1236_p2, RrC403_p2,
RrC2462_p3, RrC4697_p2, RrC1543_p1, RrC80_p3, RrC541_p8, RrC575_p4, RrC6128_p1, RrC767_p1, RrC538_p3, RrC10993_p1, RrC5178_p2, RrC46428_p1, RrC3609_p1, RrC1789_p1, RrC10315_p1, RrC15241_p1, RrC15104_p1, RrC3847_p3, RrC2632_p1, RrC157_p10, RrC1193_p4, RrC2281_p1, RrC760_p1, RrC941_p7, RrC26601_p1,
RrC10746_p3, RrC25297_p1, RrC2055_p2, RrC12000_p1, RrC20503_p1, RrC6051_p4, RrC20222_p3, RrC138_p4, RrC6604_p2, RrC11235_p1, RrC767_p3, RrC13239_p1, RrC4570_p3, RrC3213_p6, RrC452_p1, RrC25159_p1, RrC1260_p2, RrC686_p3, RrC155_p4, RrC262_p8, RrC4470_p3, RrC3808_p1, RrC10237_p1, RrC12517_p1, RrC1253_p5,
RrC15_p3, RrC31125_p1, RrC3163_p1, RrC2011_p4, RrC4644_p2, RrC15261_p1, RrC26513_p1, RrC4570_p1, RrC11047_p1, RrC619_p4, RrC8176_p2, RrC10356_p2, RrC3583_p5, RrC1541_p5, RrC83_p11, RrC786_p5, RrC894_p8, RrC2943_p2, RrC647_p2, RrC734_p1, RrC6860_p2, RrC21822_p1, RrC738_p4, RrC4780_p1, RrC2136_p1,
RrC1388_p2, RrC282_p2, RrC1384_p2, RrC5414_p1, RrC1621_p3, RrC1609_p6, RrC1787_p5, RrC1400_p2, RrC9_p8, RrC6276_p1, RrC25659_p1, RrC8801_p1, RrC2123_p1, RrC2097_p3, RrC3508_p1, RrC3284_p3, RrC2721_p3, RrC1095_p7, RrC68_p3, RrC1107_p1, RrC1073_p2, RrC6484_p2, RrC2752_p1, RrC12757_p1, RrC14285_p1,
RrC4773_p1, RrC4620_p1, RrC3015_p3, RrC6_p6, RrC2018_p3, RrC18458_p1, RrC10467_p1, RrC6311_p1, RrC1262_p1, RrC1227_p2, RrC9424_p2, RrC2444_p1, RrC1327_p1, RrC2950_p3, RrC1183_p1, RrC16884_p1, RrC203_p4, RrC2284_p1, RrC1852_p4, RrC2611_p3, RrC1755_p1, RrC873_p1, RrC24333_p1, RrC901_p1, RrC2632_p5,
RrC8806_p3, RrC2419_p1, RrC4970_p1, RrC1979_p5, RrC34315_p1, RrC3079_p1, RrC2490_p1, RrC286_p8, RrC27342_p1, RrC1766_p2, RrC24766_p1, RrC1610_p2, RrC43172_p1, RrC16826_p1, RrC3314_p1, RrC11169_p1, RrC1538_p3, RrC8191_p2, RrC10050_p1, RrC51107_p1, RrC188_p3, RrC323_p4, RrC411_p4, RrC21733_p1, RrC8058_p2,
RrC304_p3, RrC909_p5, RrC4536_p1, RrC196_p3, RrC3259_p2, RrC9866_p1, RrC16062_p1, RrC11011_p1, RrC4141_p2, RrC1103_p3, RrC5739_p1, RrC3000_p4, RrC23141_p1, RrC5367_p2, RrC3463_p1, RrC331_p4, RrC16902_p1, RrC5120_p2, RrC2309_p1, RrC11488_p3, RrC6170_p1, RrC363_p6, RrC1372_p4, RrC20965_p1, RrC1217_p6,
RrC3522_p1, RrC5457_p1, RrC6779_p3, RrC2385_p3, RrC27658_p1, RrC7142_p2, RrC6861_p2, RrC5288_p3, RrC2536_p4, RrC2131_p3, RrC8102_p1, RrC8980_p2, RrC9051_p1, RrC9539_p1, RrC1085_p4, RrC16077_p1, RrC17458_p1, RrC1552_p3, RrC4378_p1, RrC1682_p2, RrC17_p14, RrC2006_p1, RrC1888_p2, RrC2796_p6, RrC1543_p6,
RrC2954_p3, RrC14140_p1, RrC11424_p3, RrC5620_p2, RrC9770_p3, RrC1389_p4, RrC10366_p2, RrC1651_p6, RrC15914_p1, RrC6458_p2, RrC12468_p1, RrC27448_p1, RrC658_p5, RrC322_p4, RrC442_p8, RrC9993_p1, RrC32558_p1, RrC1192_p1, RrC5848_p1, RrC245_p5, RrC7811_p1, RrC9496_p1, RrC425_p3, RrC11856_p1, RrC66_p5,
RrC860_p3, RrC17801_p1, RrC4190_p1, RrC5709_p3, RrC1865_p5, RrC12298_p1, RrC16836_p1, RrC1_p22, RrC937_p7, RrC3541_p1, RrC490_p2, RrC31197_p1, RrC2111_p3, RrC660_p1, RrC132_p6, RrC4501_p1, RrC597_p5, RrC37271_p1, RrC5845_p3, RrC643_p3, RrC8270_p1, RrC1711_p2, RrC2856_p3, RrC1526_p3, RrC432_p7,
RrC17690_p1, RrC862_p2, RrC993_p5, RrC14191_p2, RrC35301_p1, RrC14696_p1, RrC6888_p1, RrC427_p5, RrC3858_p1, RrC130_p7, RrC27347_p1, RrC6204_p4, RrC3177_p1, RrC60343_p1, RrC76_p7, RrC20069_p1, RrC1577_p2, RrC749_p4, RrC13242_p1, RrC22884_p1, RrC3962_p2, RrC71_p6, RrC487_p2, RrC421_p6, RrC17157_p1,
RrC5576_p2, RrC2993_p3, RrC622_p4, RrC435_p1, RrC3351_p5, RrC17833_p2, RrC572_p5, RrC14979_p1, RrC10907_p3, RrC1723_p1, RrC4302_p3, RrC1940_p3, RrC7560_p1, RrC9_p13, RrC1519_p4, RrC6447_p1, RrC3214_p4, RrC346_p6, RrC3889_p1, RrC10832_p1, RrC3561_p5, RrC239_p1, RrC11502_p1, RrC3908_p1, RrC7084_p4,
RrC12911_p1, RrC348_p5, RrC44_p13, RrC7892_p2, RrC8274_p1, RrC1897_p4, RrC143_p5, RrC124_p5, RrC87_p7, RrC1887_p2, RrC311_p4, RrC3777_p3, RrC4683_p2, RrC15320_p1, RrC613_p3, RrC10075_p1, RrC21801_p1, RrC1707_p2, RrC12654_p1, RrC5476_p2, RrC2217_p4, RrC26_p7, RrC7332_p1, RrC1431_p4, RrC527_p7,
RrC586_p2, RrC46028_p1, RrC6509_p2, RrC2143_p4, RrC3751_p2, RrC16977_p2, RrC11401_p1, RrC878_p6, RrC5621_p2, RrC4766_p4, RrC7313_p1, RrC17019_p1, RrC629_p6, RrC3430_p4, RrC9734_p2, RrC28_p4, RrC391_p7, RrC375_p5, RrC8165_p3, RrC11578_p1, RrC9368_p2, RrC174_p12, RrC214_p8, RrC1361_p1, RrC20018_p1,
RrC1333_p5, RrC468_p2, RrC2316_p3, RrC7014_p3, RrC50828_p1, RrC11809_p1, RrC30122_p1, RrC875_p8, RrC24360_p1, RrC4521_p1, RrC2388_p3, RrC3983_p1, RrC4290_p2, RrC4911_p2, RrC96_p7, RrC5163_p3, RrC4083_p4, RrC499_p5, RrC10459_p1, RrC720_p2, RrC9688_p1, RrC2738_p1, RrC4967_p1, RrC18936_p1, RrC8231_p3,
RrC6821_p1, RrC10826_p1, RrC14962_p2, RrC277_p8, RrC11174_p1, RrC11102_p2, RrC4800_p1, RrC353_p10, RrC1058_p1, RrC2627_p2, RrC2712_p4, RrC20089_p1, RrC3307_p2, RrC4255_p1, RrC9219_p1, RrC19508_p1, RrC779_p4, RrC5163_p2, RrC447_p6, RrC910_p1, RrC1921_p1, RrC1838_p1, RrC11199_p2, RrC9310_p2, RrC15257_p1,
RrC5175_p2, RrC6180_p4, RrC3239_p2, RrC9191_p1, RrC1176_p3, RrC11165_p1, RrC178_p9, RrC18516_p1, RrC17894_p1, RrC110_p13, RrC7959_p2, RrC14_p10, RrC208_p5, RrC721_p4, RrC2729_p2, RrC1428_p3, RrC9304_p1, RrC14802_p1, RrC152_p5, RrC1852_p7, RrC4443_p1, RrC17676_p1, RrC11815_p1, RrC446_p3, RrC1854_p3

Regulon: RrC1688_p5 targets
